MapMan bin: RNA processing > pre-mRNA splicing > U1/U2/U4/U5-associated Sm accessory ribonucleoprotein complex > component Sm-D2
Species: Digitaria exilis
Database: MapMan bin assignment (PLAZA 5.0)
Identifier: 16.2.2.3
Parent bin: RNA processing > pre-mRNA splicing > U1/U2/U4/U5-associated Sm accessory ribonucleoprotein complex

Genes assigned to this bin (6):
Dexi3B01G0008780, Dexi7A01G0012820, Dexi7B01G0013600, Dexi5B01G0039660, Dexi3A01G0008610, Dexi5A01G0039990
